# Multi-process regulation > phosphatidylinositol and inositol phosphate system > phosphatidylinositol 3,5-bisphosphate signalling

Organism: Solanum lycopersicum
Source: MapMan bin assignment (MapMan store resource 539)

Multi-process regulation > phosphatidylinositol and inositol phosphate system > phosphatidylinositol 3,5-bisphosphate signalling > phosphatidylinositol 3-phosphate 5-kinase (FAB1) (6):
- LOC101246905 (1-phosphatidylinositol-3-phosphate 5-kinase FAB1B-like)
- LOC101252196 (putative 1-phosphatidylinositol-3-phosphate 5-kinase FAB1D)
- LOC101260244 (1-phosphatidylinositol-3-phosphate 5-kinase FAB1B)
- LOC101263796 (1-phosphatidylinositol-3-phosphate 5-kinase FAB1B-like)
- Solyc04g007650
- Solyc11g013830

Multi-process regulation > phosphatidylinositol and inositol phosphate system > phosphatidylinositol 3,5-bisphosphate signalling > phosphatidylinositol 3,5-bisphosphate biosynthesis scaffold protein (VAC14) (2):
- LOC101261230 (protein VAC14 homolog)
- LOC101265122 (protein VAC14 homolog)

Multi-process regulation > phosphatidylinositol and inositol phosphate system > phosphatidylinositol 3,5-bisphosphate signalling > phosphatidylinositol 3,5-bisphosphate 5-phosphatase (SAC1) (1):
Solyc11g022380

Multi-process regulation > phosphatidylinositol and inositol phosphate system > phosphatidylinositol 3,5-bisphosphate signalling > phosphoinositide signalling effector (PCaP) (1):
- LOC101260974 (plasma membrane-associated cation-binding protein 1)

Multi-process regulation > phosphatidylinositol and inositol phosphate system > phosphatidylinositol 3,5-bisphosphate signalling > phosphoinositide signalling effector (ROF) (3):
- FKBP62b (peptidyl-prolyl cis-trans isomerase FKBP62b)
- FKBP62a (peptidyl-prolyl cis-trans isomerase FKBP62a)
- FKBP65 (peptidyl-prolyl cis-trans isomerase FKBP65)

Identifier: 27.6.3
Parent bin: Multi-process regulation > phosphatidylinositol and inositol phosphate system
Child terms with annotated genes: Multi-process regulation > phosphatidylinositol and inositol phosphate system > phosphatidylinositol 3,5-bisphosphate signalling > phosphatidylinositol 3-phosphate 5-kinase (FAB1) (6); Multi-process regulation > phosphatidylinositol and inositol phosphate system > phosphatidylinositol 3,5-bisphosphate signalling > phosphatidylinositol 3,5-bisphosphate biosynthesis scaffold protein (VAC14) (2); Multi-process regulation > phosphatidylinositol and inositol phosphate system > phosphatidylinositol 3,5-bisphosphate signalling > phosphatidylinositol 3,5-bisphosphate 5-phosphatase (SAC1) (1); Multi-process regulation > phosphatidylinositol and inositol phosphate system > phosphatidylinositol 3,5-bisphosphate signalling > phosphoinositide signalling effector (PCaP) (1); Multi-process regulation > phosphatidylinositol and inositol phosphate system > phosphatidylinositol 3,5-bisphosphate signalling > phosphoinositide signalling effector (ROF) (3)
